Atrazine degradation - Pseudomonas coronafaciens pv. oryzae
KEGG pathway pcof00791
Organism: Pseudomonas coronafaciens pv. oryzae (Prokaryotes > Bacteria > other Gammaproteobacteria > Pseudomonas)
Derived from the reference map by orthology, which does not show that the pathway is active here.
Class: Metabolism > Xenobiotics biodegradation and metabolism

## Reactions
  Urea => CO2. Urea + H2O <=> CO2 + 2 Ammonia (R00131, EC 3.5.1.5). Catalysed by urease subunit alpha: ureC (POR16_02830); urease subunit beta: POR16_02835; urease subunit gamma: ureA (POR16_02850).
  Urea => Urea-1-carboxylate. ATP + Urea + HCO3- <=> ADP + Orthophosphate + Urea-1-carboxylate (R00774, EC 6.3.4.6). Catalysed by urea/guanidine carboxylase: uca (POR16_05440).
  Urea-1-carboxylate => CO2. Urea-1-carboxylate + H2O <=> 2 CO2 + 2 Ammonia (R00005, EC 3.5.1.54). Catalysed by allophanate hydrolase: atzF (POR16_05435), atzF (POR16_18395).
  Urea => HCO3-. Urea + 2 H2O <=> HCO3- + 2 Ammonia (R13420, EC 3.5.1.5). Catalysed by urease subunit alpha: ureC; urease subunit beta: POR16_02835; urease subunit gamma: ureA.
  Biuret => Urea-1-carboxylate. Biuret + H2O <=> Urea-1-carboxylate + Ammonia (R05563, EC 3.5.1.84). Catalysed by biuret amidohydrolase: POR16_18420, POR16_18430.
  ATP + Guanidine + HCO3- <=> ADP + Orthophosphate + Carboxyguanidine (R13626, EC 6.3.4.26). Catalysed by urea/guanidine carboxylase: uca.
